DTTP biosynthesis in Pirellulimonas nuda

Class: Pyrimidine metabolism. Proteins placed by automatic annotation (unreviewed entries).

Member: thymidylate synthase (EC 2.1.1.45). Genes: thyA (Pla175_05340, A0A518D6R8)
  dUMP + (6R)-5,10-methylene-5,6,7,8-tetrahydrofolate = 7,8-dihydrofolate + dTMP [RHEA:12104]
